# Sema3c
Organism: Rattus norvegicus

Receptors in cell-cell communication lists:
1. Nrp1 (Neuropilin-1): listed by ConnectomeDB2025; inferred from the human pair; PMID 26053665, 26194913, 9331348, 9883722
2. Nrp2 (Neuropilin-2): listed by ConnectomeDB2025; inferred from the human pair; PMID 10196546, 9331348
3. Plxna4: listed by ConnectomeDB2025; inferred from the human pair; PMID 29661844
4. Plxnb1: listed by ConnectomeDB2025; inferred from the human pair; PMID 29348142
5. Plxnd1: listed by ConnectomeDB2025; inferred from the human pair; PMID 15239958, 26194913